Regulon: LOC103328443 targets
Species: Prunus mume
Database: PlantRegMap
Product: transcription activator GLK1
Method: promoter scan with the factor's binding motif, no further support

Genes with the motif in their promoter (234):
LOC103320930, LOC103328802, LOC103325771, LOC103319932, LOC103333669, LOC103337793, LOC103326356, LOC103343231, LOC103329179, LOC103343097, LOC103339245, LOC107882078, LOC103341847, LOC103319234, LOC107880256, LOC103339389, LOC103325651, LOC103321780, LOC107881381, LOC103336068, LOC103335433, LOC103331815, LOC103326811, LOC103343744, LOC103322042,
LOC103343882, LOC103330958, LOC103326810, LOC103319902, LOC103322690, LOC103321272, LOC103330226, LOC103321648, LOC103329451, LOC103321360, LOC103325683, LOC103321385, LOC103318965, LOC103318911, LOC103335853, LOC107880300, LOC103327135, LOC103336823, LOC103325274, LOC103326329, LOC103331248, LOC103336126, LOC103336861, LOC103344107, LOC103344440,
LOC103320329, LOC103325686, LOC103335102, LOC103328651, LOC103342423, LOC103335333, LOC103321947, LOC103332277, LOC103338522, LOC103334118, LOC103320395, LOC103335675, LOC103320112, LOC103330733, LOC107881476, LOC103344144, LOC103320306, LOC103339467, LOC103338992, LOC103322892, LOC103320130, LOC103330665, LOC103325557, LOC103330455, LOC103341324,
LOC103320270, LOC103334823, LOC103335594, LOC103344506, LOC103326029, LOC103342066, LOC103323188, LOC103327882, TRNAL-CAG, LOC103332588, LOC107880648, LOC103342656, LOC103321081, LOC103344535, LOC103330439, LOC103321970, LOC103321548, LOC103319146, LOC103329226, LOC103339163, LOC103326343, LOC103323441, LOC103319324, LOC103341052, LOC103319903,
LOC103341125, LOC103328263, LOC103343303, LOC103344261, LOC103340494, LOC103333246, LOC103337244, LOC103322165, LOC103331250, LOC103330398, LOC103329555, LOC103337886, LOC103321923, LOC103343433, LOC107881680, LOC103330627, LOC103332095, LOC103339219, LOC103327185, LOC103325684, LOC103329043, LOC103329655, LOC103323656, LOC103333723, LOC103327655,
LOC103319670, LOC103333619, LOC103323531, LOC103322795, LOC103327357, LOC103339829, LOC103344130, LOC103329412, LOC103336168, LOC103332230, LOC103335736, LOC107881985, LOC103322289, LOC103323575, LOC103320990, LOC103332254, LOC107881146, LOC103329905, LOC103333805, LOC107881729, LOC103331792, LOC103320649, LOC103320041, LOC103326896, LOC103326768,
LOC103323641, LOC103342800, LOC107881914, LOC103336504, LOC103322723, LOC103330890, LOC103322622, LOC103324144, LOC103326026, LOC103319128, LOC103327691, LOC103337324, LOC103335782, LOC103326984, LOC103320320, LOC103326758, LOC103321860, LOC103332656, LOC103342821, LOC103320134, LOC103321065, LOC103332154, LOC103344325, LOC103319839, TRNAG-GCC,
LOC103333727, LOC103340721, LOC103336461, LOC103319928, LOC103334596, LOC103321785, LOC103320635, LOC103337042, LOC103341757, LOC103331330, LOC103341452, LOC103340105, LOC103326400, LOC103328259, LOC103335708, LOC103331186, LOC103321892, LOC103318669, LOC103319931, LOC103329064, LOC103342321, LOC103343367, LOC103321539, LOC103339522, LOC103338038,
LOC107880102, LOC103325402, LOC103336651, LOC103342409, LOC103339287, LOC103342040, LOC103324653, LOC103340089, LOC103332618, LOC103325662, LOC103320553, LOC103340842, LOC107881669, LOC103329591, LOC103320149, LOC103343279, LOC103329020, LOC103324454, LOC103325687, LOC103324799, LOC103334780, LOC103327530, LOC103343157, LOC103334507, LOC103343585,
LOC103331614, LOC103318636, LOC103318862, LOC103325789, LOC107882045, LOC103322024, LOC103329744, LOC103323502, LOC107881684
